A KEGG organism pathway
Organism: Malaciobacter molluscorum (Prokaryotes > Bacteria > Campylobacterota > Malaciobacter)
The steps and any description are KEGG's general ones. This genome's genes are matched to them by orthology.

[Reaction sequence 1]
1. IMP => Xanthosine 5'-phosphate. IMP + NAD+ + H2O <=> Xanthosine 5'-phosphate + NADH + H+ (R01130, EC 1.1.1.205). Catalysed by IMP dehydrogenase: guaB (AMOL_1149).
2. Xanthosine 5'-phosphate => GMP. ATP + Xanthosine 5'-phosphate + Ammonia <=> AMP + Diphosphate + GMP (R01230, EC 6.3.5.2). Catalysed by GMP synthase (glutamine-hydrolysing): guaA (AMOL_1772). Alternatively: ATP + Xanthosine 5'-phosphate + L-Glutamine + H2O <=> AMP + Diphosphate + GMP + L-Glutamate (R01231, EC 6.3.5.2). Catalysed by GMP synthase (glutamine-hydrolysing): guaA.
3. GMP <=> GDP. ATP + GMP <=> ADP + GDP (R00332, EC 2.7.4.8). Catalysed by guanylate kinase: gmk (AMOL_0579).
4. GDP <=> GTP. ATP + GDP <=> ADP + GTP (R00330, EC 2.7.4.6). Catalysed by nucleoside-diphosphate kinase: ndk (AMOL_2418).

[Reaction sequence 2]
1. IMP => N6-(1,2-Dicarboxyethyl)-AMP. GTP + IMP + L-Aspartate <=> GDP + Orthophosphate + N6-(1,2-Dicarboxyethyl)-AMP (R01135, EC 6.3.4.4). Catalysed by adenylosuccinate synthase: purA (AMOL_0140).
2. N6-(1,2-Dicarboxyethyl)-AMP => AMP. N6-(1,2-Dicarboxyethyl)-AMP <=> Fumarate + AMP (R01083, EC 4.3.2.2). Catalysed by adenylosuccinate lyase: purB (AMOL_0017).
3. AMP <=> ADP. ATP + AMP <=> 2 ADP (R00127, EC 2.7.4.3). Catalysed by adenylate kinase: adk (AMOL_0865).
4. ADP <=> ATP. ATP + NDP <=> ADP + Nucleoside triphosphate (R00331, EC 2.7.4.6). Catalysed by nucleoside-diphosphate kinase: ndk.

[Reaction sequence 3]
1. ADP => dADP. dADP + Thioredoxin disulfide + H2O <=> Thioredoxin + ADP (R02017, EC 1.17.4.1). Catalysed by ribonucleoside-diphosphate reductase alpha chain: nrdA (AMOL_0018); ribonucleoside-diphosphate reductase beta chain: nrdB (AMOL_0019).
2. dADP <=> dATP. ATP + dADP <=> ADP + dATP (R01137, EC 2.7.4.6). Catalysed by nucleoside-diphosphate kinase: ndk.
3. New starting compound: GDP => dGDP. dGDP + Thioredoxin disulfide + H2O <=> GDP + Thioredoxin (R02019, EC 1.17.4.1). Catalysed by ribonucleoside-diphosphate reductase alpha chain: nrdA; ribonucleoside-diphosphate reductase beta chain: nrdB.
4. dGDP <=> dGTP. ATP + dGDP <=> ADP + dGTP (R01857, EC 2.7.4.6). Catalysed by nucleoside-diphosphate kinase: ndk.
5. New starting compound: CDP => dCDP. dCDP + Thioredoxin disulfide + H2O <=> Thioredoxin + CDP (R02024, EC 1.17.4.1). Catalysed by ribonucleoside-diphosphate reductase alpha chain: nrdA; ribonucleoside-diphosphate reductase beta chain: nrdB.
6. dCDP => dCTP. ATP + dCDP <=> ADP + dCTP (R02326, EC 2.7.4.6). Catalysed by nucleoside-diphosphate kinase: ndk.
7. New starting compound: UDP => dUDP. dUDP + Thioredoxin disulfide + H2O <=> Thioredoxin + UDP (R02018, EC 1.17.4.1). Catalysed by ribonucleoside-diphosphate reductase alpha chain: nrdA; ribonucleoside-diphosphate reductase beta chain: nrdB.
8. dUDP => dUTP. ATP + dUDP <=> ADP + dUTP (R02331, EC 2.7.4.6). Catalysed by nucleoside-diphosphate kinase: ndk.

[Reaction sequence 4 (genes listed for only part of it)]
1. 5-Phospho-alpha-D-ribose 1-diphosphate + L-Glutamine => 5-Phosphoribosylamine. 5-Phosphoribosylamine + Diphosphate + L-Glutamate <=> L-Glutamine + 5-Phospho-alpha-D-ribose 1-diphosphate + H2O (R01072, EC 2.4.2.14). Catalysed by amidophosphoribosyltransferase: purF (AMOL_0288).
2. 5-Phosphoribosylamine => 5'-Phosphoribosylglycinamide. ATP + 5-Phosphoribosylamine + Glycine <=> ADP + Orthophosphate + 5'-Phosphoribosylglycinamide (R04144, EC 6.3.4.13). Catalysed by phosphoribosylamine---glycine ligase: purD (AMOL_1490).
3. 5'-Phosphoribosylglycinamide => 5'-Phosphoribosyl-N-formylglycinamide. 10-Formyltetrahydrofolate + 5'-Phosphoribosylglycinamide <=> Tetrahydrofolate + 5'-Phosphoribosyl-N-formylglycinamide (R04325, EC 2.1.2.2). Catalysed by phosphoribosylglycinamide formyltransferase 1: purN (AMOL_2774). Alternatively: Formate + ATP + 5'-Phosphoribosylglycinamide <=> ADP + Orthophosphate + 5'-Phosphoribosyl-N-formylglycinamide (R06974, EC 6.3.1.21). Catalysed by phosphoribosylglycinamide formyltransferase 2: purT (AMOL_0129).
4. 5'-Phosphoribosyl-N-formylglycinamide => 2-(Formamido)-N1-(5'-phosphoribosyl)acetamidine. ATP + 5'-Phosphoribosyl-N-formylglycinamide + L-Glutamine + H2O <=> ADP + Orthophosphate + 2-(Formamido)-N1-(5'-phosphoribosyl)acetamidine + L-Glutamate (R04463, EC 6.3.5.3). Catalysed by phosphoribosylformylglycinamidine synthase subunit PurS: purS (AMOL_0251); phosphoribosylformylglycinamidine synthase subunit PurQ / glutaminase: purQ (AMOL_0252); phosphoribosylformylglycinamidine synthase subunit PurL: purL (AMOL_2070).
5. 2-(Formamido)-N1-(5'-phosphoribosyl)acetamidine => Aminoimidazole ribotide. ATP + 2-(Formamido)-N1-(5'-phosphoribosyl)acetamidine <=> ADP + Orthophosphate + Aminoimidazole ribotide (R04208, EC 6.3.3.1). Catalysed by phosphoribosylformylglycinamidine cyclo-ligase: purM (AMOL_0133).
6. Aminoimidazole ribotide => 5-Carboxyamino-1-(5-phospho-D-ribosyl)imidazole. Reaction R07404. No gene is listed for this step.
7. 5-Carboxyamino-1-(5-phospho-D-ribosyl)imidazole <=> 1-(5-Phospho-D-ribosyl)-5-amino-4-imidazolecarboxylate (R07405, EC 5.4.99.18). Catalysed by 5-(carboxyamino)imidazole ribonucleotide mutase: purE2 (AMOL_2214).
8. 1-(5-Phospho-D-ribosyl)-5-amino-4-imidazolecarboxylate <=> 1-(5'-Phosphoribosyl)-5-amino-4-(N-succinocarboxamide)-imidazole. ATP + 1-(5-Phospho-D-ribosyl)-5-amino-4-imidazolecarboxylate + L-Aspartate <=> ADP + Orthophosphate + 1-(5'-Phosphoribosyl)-5-amino-4-(N-succinocarboxamide)-imidazole (R04591, EC 6.3.2.6). Catalysed by phosphoribosylaminoimidazole-succinocarboxamide synthase: purC (AMOL_0250).
9. 1-(5'-Phosphoribosyl)-5-amino-4-(N-succinocarboxamide)-imidazole <=> 1-(5'-Phosphoribosyl)-5-amino-4-imidazolecarboxamide. 1-(5'-Phosphoribosyl)-5-amino-4-(N-succinocarboxamide)-imidazole <=> Fumarate + 1-(5'-Phosphoribosyl)-5-amino-4-imidazolecarboxamide (R04559, EC 4.3.2.2). Catalysed by adenylosuccinate lyase: purB.
10. 1-(5'-Phosphoribosyl)-5-amino-4-imidazolecarboxamide => 1-(5'-Phosphoribosyl)-5-formamido-4-imidazolecarboxamide. 10-Formyltetrahydrofolate + 1-(5'-Phosphoribosyl)-5-amino-4-imidazolecarboxamide <=> Tetrahydrofolate + 1-(5'-Phosphoribosyl)-5-formamido-4-imidazolecarboxamide (R04560, EC 2.1.2.3). Catalysed by phosphoribosylaminoimidazolecarboxamide formyltransferase / IMP cyclohydrolase: purH (AMOL_2069).
11. 1-(5'-Phosphoribosyl)-5-formamido-4-imidazolecarboxamide <=> IMP. IMP + H2O <=> 1-(5'-Phosphoribosyl)-5-formamido-4-imidazolecarboxamide (R01127, EC 3.5.4.10). Catalysed by phosphoribosylaminoimidazolecarboxamide formyltransferase / IMP cyclohydrolase: purH.

[Reaction sequence 5 (genes listed for only part of it)]
1. AMP => IMP. Reaction R00181. No gene is listed for this step.
2. IMP => Inosine. IMP + H2O <=> Inosine + Orthophosphate (R01126, EC 3.1.3.5). Catalysed by 5'/3'-nucleotidase: umpG (AMOL_2697).
3. From the substrate of step 1: AMP => Adenosine. AMP + H2O <=> Adenosine + Orthophosphate (R00183, EC 3.1.3.5). Catalysed by 5'/3'-nucleotidase: umpG.
4. Adenosine => Inosine. Adenosine + H2O <=> Inosine + Ammonia (R01560, EC 3.5.4.4). Catalysed by purine-nucleoside/S-methyl-5'-thioadenosine phosphorylase / adenosine deaminase: AMOL_1567.
5. Inosine <=> Hypoxanthine. Inosine + Orthophosphate <=> Hypoxanthine + alpha-D-Ribose 1-phosphate (R01863, EC 2.4.2.1). Catalysed by purine-nucleoside/S-methyl-5'-thioadenosine phosphorylase / adenosine deaminase: AMOL_1567; purine/pyrimidine-nucleoside phosphorylase: AMOL_0810.
6. Hypoxanthine => Xanthine. Reaction R01768 or R01769. No gene is listed for this step.
7. Xanthine => Urate. Reaction R02103 or R02107. No gene is listed for this step.

[Reaction sequence 6 (genes listed for only part of it)]
1. GMP => Guanosine. GMP + H2O <=> Guanosine + Orthophosphate (R01227, EC 3.1.3.5). Catalysed by 5'/3'-nucleotidase: umpG.
2. Guanosine <=> Guanine. Guanosine + Orthophosphate <=> Guanine + alpha-D-Ribose 1-phosphate (R02147, EC 2.4.2.1). Catalysed by purine-nucleoside/S-methyl-5'-thioadenosine phosphorylase / adenosine deaminase: AMOL_1567; purine/pyrimidine-nucleoside phosphorylase: AMOL_0810.
3. Guanine => Xanthine. Reaction R01676. No gene is listed for this step.
4. Xanthine => Urate. Reaction R02103 or R02107. No gene is listed for this step.

[Further reactions]
- D-Ribose 5-phosphate => 5-Phospho-alpha-D-ribose 1-diphosphate. ATP + D-Ribose 5-phosphate <=> AMP + 5-Phospho-alpha-D-ribose 1-diphosphate (R01049, EC 2.7.6.1). Catalysed by ribose-phosphate pyrophosphokinase: prs (AMOL_0525).
- 1-(5'-Phosphoribosyl)-5-amino-4-imidazolecarboxamide <=> 5-Amino-4-imidazolecarboxyamide. 1-(5'-Phosphoribosyl)-5-amino-4-imidazolecarboxamide + Diphosphate <=> 5-Amino-4-imidazolecarboxyamide + 5-Phospho-alpha-D-ribose 1-diphosphate (R04378, EC 2.4.2.7). Catalysed by adenine phosphoribosyltransferase: apt (AMOL_0773).
- Adenine => Hypoxanthine. Adenine + H2O <=> Hypoxanthine + Ammonia (R01244, EC 3.5.4.2). Catalysed by adenine deaminase: add (AMOL_1984).
- dAMP <=> dADP. ATP + dAMP <=> ADP + dADP (R01547, EC 2.7.4.3). Catalysed by adenylate kinase: adk.
- dAMP <=> Deoxyadenosine. dAMP + H2O <=> Deoxyadenosine + Orthophosphate (R02088, EC 3.1.3.5). Catalysed by 5'/3'-nucleotidase: umpG.
- AMP <=> Adenine. AMP + Diphosphate <=> Adenine + 5-Phospho-alpha-D-ribose 1-diphosphate (R00190, EC 2.4.2.7). Catalysed by adenine phosphoribosyltransferase: apt.
- Adenosine <=> Adenine. Adenosine + Orthophosphate <=> Adenine + alpha-D-Ribose 1-phosphate (R01561, EC 2.4.2.1). Catalysed by purine-nucleoside/S-methyl-5'-thioadenosine phosphorylase / adenosine deaminase: AMOL_1567; purine/pyrimidine-nucleoside phosphorylase: AMOL_0810.
- Xanthine => Xanthosine 5'-phosphate. Xanthosine 5'-phosphate + Diphosphate <=> Xanthine + 5-Phospho-alpha-D-ribose 1-diphosphate (R02142, EC 2.4.2.22). Catalysed by xanthine phosphoribosyltransferase: AMOL_1910.
- Xanthosine 5'-phosphate => Xanthosine. Xanthosine 5'-phosphate + H2O <=> Xanthosine + Orthophosphate (R02719, EC 3.1.3.5). Catalysed by 5'/3'-nucleotidase: umpG.
- Xanthosine <=> Xanthine. Xanthosine + Orthophosphate <=> Xanthine + alpha-D-Ribose 1-phosphate (R02297, EC 2.4.2.1). Catalysed by purine/pyrimidine-nucleoside phosphorylase: AMOL_0810.
- Urea => HCO3- + Ammonia. Urea + 2 H2O <=> HCO3- + 2 Ammonia (R13420, EC 3.5.1.5). Catalysed by urease subunit alpha: ureB (AMOL_0605); urease subunit gamma/beta: ureA (AMOL_0604).
- Oxamate => Oxalate + Ammonia. Oxamate + H2O <=> Oxalate + Ammonia (R11617, EC 3.5.1.126). Catalysed by oxamate amidohydrolase: ggt (AMOL_1572).
- ADP => P1,P4-Bis(5'-adenosyl)tetraphosphate. ADP + ATP <=> Orthophosphate + P1,P4-Bis(5'-adenosyl)tetraphosphate (R00126, EC 2.7.7.53). Catalysed by ATP adenylyltransferase: AMOL_0829.
- 3',5'-Cyclic AMP => AMP. 3',5'-Cyclic AMP + H2O <=> AMP (R00191, EC 3.1.4.17). Catalysed by 3',5'-cyclic-nucleotide phosphodiesterase: AMOL_0419.
- ATP => dATP. ATP + Formate <=> dATP + CO2 + H2O (R11634, EC 1.1.98.6). Catalysed by ribonucleoside-triphosphate reductase (formate): nrdD2 (AMOL_1404).
- Guanine => GMP. GMP + Diphosphate <=> Guanine + 5-Phospho-alpha-D-ribose 1-diphosphate (R01229, EC 2.4.2.22). Catalysed by xanthine phosphoribosyltransferase: AMOL_1910.
- dGTP => dGMP. dGTP + H2O <=> dGMP + Diphosphate (R01855, EC 3.6.1.-). Catalysed by XTP/dITP diphosphohydrolase: AMOL_0645.
- dGMP <=> Deoxyguanosine. dGMP + H2O <=> Deoxyguanosine + Orthophosphate (R01968, EC 3.1.3.5). Catalysed by 5'/3'-nucleotidase: umpG.
- dGMP <=> dGDP. ATP + dGMP <=> ADP + dGDP (R02090, EC 2.7.4.8). Catalysed by guanylate kinase: gmk.
- N6-Succino-2-amino-2'-deoxyadenylate => dZMP. N6-Succino-2-amino-2'-deoxyadenylate <=> dZMP + Fumarate (R12851, EC 4.3.2.2). Catalysed by adenylosuccinate lyase: purB.
- dZMP => dZDP. dZMP + ATP <=> dZDP + ADP (R12852, EC 2.7.4.8). Catalysed by guanylate kinase: gmk.
- dZDP => dZTP. dZDP + ATP <=> dZTP + ADP (R12853, EC 2.7.4.6). Catalysed by nucleoside-diphosphate kinase: ndk.
- dGTP => Deoxyguanosine. dGTP + H2O <=> Deoxyguanosine + Triphosphate (R01856, EC 3.1.5.1). Catalysed by dGTPase: dgt (AMOL_1985).
- GTP => Guanosine 3'-diphosphate 5'-triphosphate. ATP + GTP <=> AMP + Guanosine 3'-diphosphate 5'-triphosphate (R00429, EC 2.7.6.5). Catalysed by GTP diphosphokinase / guanosine-3',5'-bis(diphosphate) 3'-diphosphatase: spoT (AMOL_0751).
- Guanosine 3'-diphosphate 5'-triphosphate <=> Guanosine 3',5'-bis(diphosphate). Guanosine 3'-diphosphate 5'-triphosphate + H2O <=> Guanosine 3',5'-bis(diphosphate) + Orthophosphate (R03409, EC 3.6.1.11, 3.6.1.40). Catalysed by exopolyphosphatase / guanosine-5'-triphosphate,3'-diphosphate pyrophosphatase: AMOL_1499, gppA (AMOL_1957).
- Guanosine 3',5'-bis(diphosphate) <=> GDP. Guanosine 3',5'-bis(diphosphate) + H2O <=> GDP + Diphosphate (R00336, EC 3.1.7.2). Catalysed by GTP diphosphokinase / guanosine-3',5'-bis(diphosphate) 3'-diphosphatase: spoT; guanosine-3',5'-bis(diphosphate) 3'-pyrophosphohydrolase: AMOL_1870.
- 3',5'-Cyclic GMP => GMP. 3',5'-Cyclic GMP + H2O <=> GMP (R01234, EC 3.1.4.17). Catalysed by 3',5'-cyclic-nucleotide phosphodiesterase: AMOL_0419.
- GTP => dGTP. GTP + Formate <=> dGTP + CO2 + H2O (R11633, EC 1.1.98.6). Catalysed by ribonucleoside-triphosphate reductase (formate): nrdD2.
- IDP <=> ITP. ATP + IDP <=> ADP + ITP (R00722, EC 2.7.4.6). Catalysed by nucleoside-diphosphate kinase: ndk.
- ITP => IMP. ITP + H2O <=> IMP + Diphosphate (R00720, EC 3.6.1.66). Catalysed by XTP/dITP diphosphohydrolase: AMOL_0645.
- alpha-D-Ribose 1-phosphate <=> D-Ribose 5-phosphate (R01057, EC 5.4.2.2). Catalysed by phosphomannomutase / phosphoglucomutase: AMOL_0028.
- XTP => Xanthosine 5'-phosphate. XTP + H2O <=> Xanthosine 5'-phosphate + Diphosphate (R02720, EC 3.6.1.66). Catalysed by XTP/dITP diphosphohydrolase: AMOL_0645.
- dIDP <=> dITP. ATP + dIDP <=> ADP + dITP (R03530, EC 2.7.4.6). Catalysed by nucleoside-diphosphate kinase: ndk.
- dITP => 2'-Deoxyinosine 5'-phosphate. dITP + H2O <=> 2'-Deoxyinosine 5'-phosphate + Diphosphate (R03531, EC 3.6.1.66). Catalysed by XTP/dITP diphosphohydrolase: AMOL_0645.
- 2',3'-Cyclic AMP => 3'-AMP. 2',3'-Cyclic AMP + H2O <=> 3'-AMP (R03537, EC 3.1.4.16). Catalysed by 2',3'-cyclic-nucleotide 2'-phosphodiesterase: AMOL_0471.
- 3'-AMP => Adenosine. 3'-AMP + H2O <=> Adenosine + Orthophosphate (R01562, EC 3.1.3.6). Catalysed by 5'/3'-nucleotidase: umpG.
- 2',3'-Cyclic GMP => Guanosine 3'-phosphate. 2',3'-Cyclic GMP + H2O <=> Guanosine 3'-phosphate (R05135, EC 3.1.4.16). Catalysed by 2',3'-cyclic-nucleotide 2'-phosphodiesterase: AMOL_0471.
- Guanosine 3'-phosphate => Guanosine. Guanosine 3'-phosphate + H2O <=> Guanosine + Orthophosphate (R02148, EC 3.1.3.6). Catalysed by 5'/3'-nucleotidase: umpG.
- Sulfate => Adenylyl sulfate. ATP + Sulfate <=> Diphosphate + Adenylyl sulfate (R00529, EC 2.7.7.4). Catalysed by sulfate adenylyltransferase subunit 1: cysN (AMOL_2750); sulfate adenylyltransferase subunit 2: cysD (AMOL_2749).
- Adenylyl sulfate => P1,P4-Bis(5'-adenosyl)tetraphosphate. Adenylyl sulfate + ATP <=> Sulfate + P1,P4-Bis(5'-adenosyl)tetraphosphate (R01618, EC 2.7.7.53). Catalysed by ATP adenylyltransferase: AMOL_0829.

This pathway is Purine metabolism - Malaciobacter molluscorum.
KEGG pathway amol00230
Class: Metabolism > Nucleotide metabolism

[Modules complete in this genome]
- Adenine ribonucleotide biosynthesis, IMP => ADP,ATP (M00049)
- Guanine ribonucleotide biosynthesis, IMP => GDP,GTP (M00050)
- Deoxyribonucleotide biosynthesis, ADP/GDP/CDP/UDP => dATP/dGTP/dCTP/dUTP (M00053)
- PRPP biosynthesis, ribose-5P => PRPP (M00005)
